Transport, plasma membrane (Amino acids) in Aspergillus oryzae
Subsystem of pAo (panAsp-GEM), a genome-scale metabolic model of Aspergillus oryzae. It holds 22 reactions and 15 genes.

reaction | equation | compartment | EC | gene rule | PMID
r1983: Amino acid permease | L-alanine [extracellular] => L-alanine [cytoplasm] | several | - | cluster_2633 or cluster_3077 or cluster_6259 or cluster_6387 or cluster_7037 | -
r1988: Amino acid permease | L-arginine [extracellular] => L-arginine [cytoplasm] | several | - | cluster_2633 or cluster_3077 or cluster_6259 or cluster_7037 | -
r1992: Amino acid permease | L-asparagine [extracellular] => L-asparagine [cytoplasm] | several | - | cluster_2633 or cluster_3077 or cluster_6259 or cluster_6387 or cluster_7037 | -
r1997: Amino acid permease | L-aspartate [extracellular] => L-aspartate [cytoplasm] | several | - | cluster_1920 or cluster_2633 or cluster_3077 or cluster_6259 or cluster_6387 or cluster_7037 | -
r2003: Amino acid permease | L-cysteine [extracellular] => L-cysteine [cytoplasm] | several | - | cluster_2633 or cluster_3077 or cluster_6259 or cluster_7037 | -
r2007: Amino acid permease | glycine [extracellular] => glycine [cytoplasm] | several | - | cluster_2633 or cluster_3077 or cluster_6259 or cluster_6387 or cluster_7037 | -
r2012: Amino acid permease | L-glutamate [extracellular] => L-glutamate [cytoplasm] | several | - | cluster_1920 or cluster_2633 or cluster_3077 or cluster_6259 or cluster_6387 or cluster_7037 | -
r2018: Amino acid permease | L-glutamine [extracellular] => L-glutamine [cytoplasm] | several | - | cluster_2633 or cluster_3077 or cluster_6259 or cluster_6387 or cluster_7037 | -
r2023: Amino acid permease | L-histidine [extracellular] => L-histidine [cytoplasm] | several | - | cluster_2633 or cluster_3077 or cluster_6259 or cluster_7037 | -
r2027: Amino acid permease | L-isoleucine [extracellular] => L-isoleucine [cytoplasm] | several | - | cluster_2633 or cluster_3077 or cluster_6259 or cluster_7037 | -
r2031: Amino acid permease | L-leucine [extracellular] => L-leucine [cytoplasm] | several | - | cluster_2633 or cluster_3077 or cluster_6259 or cluster_7037 | -
r2035: Amino acid permease | L-methionine [extracellular] => L-methionine [cytoplasm] | several | - | cluster_2633 or cluster_3077 or cluster_6259 or cluster_6458 or cluster_7037 | -
r2040: Amino acid permease | L-phenylalanine [extracellular] => L-phenylalanine [cytoplasm] | several | - | cluster_2633 or cluster_3077 or cluster_6259 or cluster_7037 | -
r2044: Amino acid permease | L-proline [extracellular] => L-proline [cytoplasm] | several | - | cluster_1308 or cluster_2633 or cluster_3077 or cluster_6259 or cluster_6820 or cluster_6993 or cluster_7037 or cluster_7151 | -
r2052: Amino acid permease | L-tryptophan [extracellular] => L-tryptophan [cytoplasm] | several | - | cluster_2633 or cluster_3077 or cluster_6259 or cluster_7037 | -
r2056: Amino acid permease | L-tyrosine [extracellular] => L-tyrosine [cytoplasm] | several | - | cluster_2633 or cluster_3077 or cluster_6259 or cluster_7037 | -
r2060: Amino acid permease | L-valine [extracellular] => L-valine [cytoplasm] | several | - | cluster_2633 or cluster_3077 or cluster_6259 or cluster_7037 | -
r2064: Amino acid permease | L-serine [extracellular] => L-serine [cytoplasm] | several | - | cluster_1920 or cluster_2633 or cluster_3077 or cluster_6259 or cluster_6387 or cluster_7037 | -
r2070: Amino acid permease | L-threonine [extracellular] => L-threonine [cytoplasm] | several | - | cluster_2633 or cluster_3077 or cluster_6259 or cluster_7037 | -
r2074: Amino acid permease | L-lysine [extracellular] => L-lysine [cytoplasm] | several | - | cluster_1613 or cluster_2633 or cluster_3077 or cluster_6259 or cluster_7037 | -
r2079: Gaba specific permease | gamma-aminobutyrate [extracellular] => gamma-aminobutyrate [cytoplasm] | several | - | cluster_1870 or cluster_2940 | -
r2081: Choline transport protein | choline [extracellular] => choline [cytoplasm] | several | - | cluster_443 | -

Genes: cluster_2633, cluster_3077, cluster_6259, cluster_6387, cluster_7037, cluster_1920, cluster_6458, cluster_1308, cluster_6820, cluster_6993, cluster_7151, cluster_1613, cluster_1870, cluster_2940, cluster_443